Pathway: RNA degradation - Limibacterium fermenti
KEGG pathway lfg03018
Organism: Limibacterium fermenti (Prokaryotes > Bacteria > Bacteroidota > Limibacterium)
Derived from the reference map by orthology, which does not show that the pathway is active here.
Only part of this genome's gene assignments is listed here.
Class: Genetic Information Processing > Folding, sorting and degradation

The correct processing, quality control and turnover of cellular RNA molecules are critical to many aspects in the expression of genetic information. In eukaryotes, two major pathways of mRNA decay exist and both pathways are initiated by poly(A) shortening of the mRNA. In the 5' to 3' pathway, this is followed by decapping which then permits the 5' to 3' exonucleolytic degradation of transcripts. In the 3' to 5' pathway, the exosome, a large multisubunit complex, plays a key role. The exosome exists in archaeal cells, too. In bacteria, endoribonuclease E, a key enzyme involved in RNA decay and processing, organizes a protein complex called degradosome. RNase E or R interacts with the phosphate-dependent exoribonuclease polynucleotide phosphorylase, DEAD-box helicases, and additional factors in the RNA-degrading complex.

## Genes
* pfkA (ABNK31_10680): 6-phosphofructokinase 1 [K00850; EC 2.7.1.11]
* ppk1 (ABNK31_12070): polyphosphate kinase [K00937; EC 2.7.4.1]
* pnp (ABNK31_10605): polyribonucleotide nucleotidyltransferase [K00962; EC 2.7.7.8]
* eno (ABNK31_17555): enolase 1/2/3 [K01689; EC 4.2.1.11]
* rho (ABNK31_17295): transcription termination factor Rho [K03628]
* ABNK31_16105: ATP-dependent DNA helicase RecQ [K03654; EC 5.6.2.4]
* dnaK (ABNK31_01480): molecular chaperone DnaK [K04043]
* groL (ABNK31_02485): chaperonin GroEL [K04077; EC 5.6.1.7]
* ABNK31_16480: DEAD/DEAH box helicase [K05592; EC 5.6.2.7]
* rnr (ABNK31_15315): ribonuclease R [K12573; EC 3.1.13.1]
* rny (ABNK31_10770): ribonucrease Y [K18682; EC 3.1.-.-]
